Lipoprotein biosynthesis (signal peptide cleavage) in Cylindrospermopsis curvispora GIHE-G1

Class: Protein modification. Proteins placed by automatic annotation (unreviewed entries).

Other members. Genes: lspA (IAR63_01610, A0A7H0F1C8)
